Polypeptide chain elongation in Phyllobacterium phragmitis

Class: Protein biosynthesis. Proteins placed by automatic annotation (unreviewed entries).

Other members. Genes: efp (C5748_08890, A0A2S9ITW9)
